DNA Replication Fork (SMP0063610, PW064586)

Organism: Mus musculus
Category: Metabolic
Propagated by homology from PW000456

Description:
DNA is composed of two long and complementary strands, with a backbone on the outside and nucleotides in the middle. During replication the two strands of DNA separate; the resulting structure is called the replication fork. The replication fork forms because enzymes called helicases surround the DNA strands and break the hydrogen bonds which hold them together. The result is that two long branches, almost like fork prongs, each of which is a DNA strand. Replication of DNA has two main different processes. Because DNA is replicated in the 5' to 3' direction, and because both DNA strands in the replication fork are negative mirror images of each other, and because the replication fork is created on only one direction down the length of the DNA, two types of replication strands are formed: the leading and the lagging strand. These strands are so named by the way in which DNA polymerase reads the original DNA strand and attaches the complementary nucleotides as it makes its way along the chain. Because the direction of the movement of the replication fork, and the direction of the addition of nucleotides in the leading strand is the same, the process is continuous.That is, a polymerase is able to read the DNA and add the matching nucleotide bases to it continuously. In prokaryotes DNA polymerase III is responsible for creating the leading strand. The lagging strand is oriented in the opposite direction to the leading strand. Thus, replication of the lagging strand occurs in the opposing direction to that of the leading strand and the replication fork. As a result, replication of the lagging strand is a slower and more complicated process than that of the leading strand. Thus it is seen to lag behind the leading strand (hence the name).

References:
PMID 18166979